A KEGG organism pathway
Organism: Mucilaginibacter robiniae (Prokaryotes > Bacteria > Bacteroidota > Mucilaginibacter)
Genes are placed on KEGG's reference pathway by orthology. The organism may not use every step.

## Reaction sequence 1 (genes listed for only part of it)
1. Pyruvate => (R)-2-Methylmalate. Reaction R07399. No gene is listed for this step.
2. (R)-2-Methylmalate <=> 2-Methylmaleate. (R)-2-Methylmalate <=> 2-Methylmaleate + H2O (R03896, EC 4.2.1.35). Catalysed by 3-isopropylmalate/(R)-2-methylmalate dehydratase large subunit: leuC (HH214_14020); 3-isopropylmalate/(R)-2-methylmalate dehydratase small subunit: leuD (HH214_14010).
3. 2-Methylmaleate <=> D-erythro-3-Methylmalate. 2-Methylmaleate + H2O <=> D-erythro-3-Methylmalate (R03898, EC 4.2.1.35). Catalysed by 3-isopropylmalate/(R)-2-methylmalate dehydratase large subunit: leuC; 3-isopropylmalate/(R)-2-methylmalate dehydratase small subunit: leuD.
4. D-erythro-3-Methylmalate <=> 2-Oxobutanoate. 2-Oxobutanoate + CO2 + NADH + H+ <=> D-erythro-3-Methylmalate + NAD+ (R00994, EC 1.1.1.85). Catalysed by 3-isopropylmalate dehydrogenase: leuB (HH214_14005).

## Further reactions
- Pyruvate => (S)-2-Acetolactate. (S)-2-Acetolactate + CO2 <=> 2 Pyruvate (R00226, EC 2.2.1.6). Catalysed by acetolactate synthase I/II/III large subunit: ilvB (HH214_14035); acetolactate synthase I/III small subunit: ilvN (HH214_14030).
- Itaconate <=> Itaconyl-CoA. ATP + Itaconate + CoA <=> ADP + Orthophosphate + Itaconyl-CoA (R02404, EC 6.2.1.5). Catalysed by succinyl-CoA synthetase alpha subunit: sucD (HH214_01950); succinyl-CoA synthetase beta subunit: sucC (HH214_18010).

The pathway described above: C5-Branched dibasic acid metabolism - Mucilaginibacter robiniae
KEGG pathway mrob00660
Class: Metabolism > Carbohydrate metabolism
